Organism: Kalanchoe laxiflora
Source: PlantRegMap (part 3 of 3)
Method: promoter scan with the factor's binding motif, no further support

Genes with the motif in their promoter, continued:
Kaladp0062s0220 Kaladp0441s0003 Kaladp0060s0123 Kaladp0015s0118 Kaladp0001s0023 Kaladp0011s0858 Kaladp0008s0663 Kaladp0029s0062 Kaladp0069s0006 Kaladp0071s0199 Kaladp0100s0123 Kaladp0674s0194 Kaladp0093s0060 Kaladp0045s0242 Kaladp0031s0093 Kaladp0039s0026 Kaladp0998s0001 Kaladp0028s0024 Kaladp0008s0554 Kaladp0047s0235 Kaladp0607s0050 Kaladp0095s0815 Kaladp0260s0001 Kaladp0053s0281 Kaladp0019s0058
Kaladp0022s0151 Kaladp0101s0078 Kaladp0041s0028 Kaladp0011s0599 Kaladp0038s0134 Kaladp0040s0176 Kaladp0747s0016 Kaladp0011s0206 Kaladp0093s0048 Kaladp0020s0067 Kaladp0053s0252 Kaladp0040s0226 Kaladp0042s0169 Kaladp0055s0097 Kaladp0070s0033 Kaladp0001s0197 Kaladp1262s0005 Kaladp0099s0015 Kaladp0016s0174 Kaladp0076s0179 Kaladp0071s0377 Kaladp0040s0739 Kaladp0058s0060 Kaladp0042s0070 Kaladp0055s0456
Kaladp0011s0002 Kaladp0016s0189 Kaladp0011s0282 Kaladp0442s0037 Kaladp0011s1230 Kaladp0092s0015 Kaladp0058s0201 Kaladp0050s0216 Kaladp1324s0027 Kaladp0011s0483 Kaladp0016s0112 Kaladp0032s0087 Kaladp0022s0141 Kaladp0008s0737 Kaladp0016s0049 Kaladp0008s0398 Kaladp0060s0300 Kaladp0090s0087 Kaladp0067s0067 Kaladp0086s0016 Kaladp0095s0793 Kaladp0008s0243 Kaladp0018s0016 Kaladp0101s0292 Kaladp0318s0007
Kaladp0048s0523 Kaladp0046s0191 Kaladp0066s0063 Kaladp1038s0007 Kaladp0048s0079 Kaladp0003s0150 Kaladp0098s0234 Kaladp0067s0003 Kaladp0574s0002 Kaladp0168s0006 Kaladp0010s0178 Kaladp1298s0006 Kaladp0062s0157 Kaladp0069s0023 Kaladp0039s0631 Kaladp0091s0131 Kaladp0032s0254 Kaladp0102s0116 Kaladp0048s0625 Kaladp0021s0033 Kaladp0008s0221 Kaladp0808s0061 Kaladp0023s0062 Kaladp0055s0044 Kaladp0095s0188
Kaladp0058s0659 Kaladp0045s0457 Kaladp0262s0021 Kaladp0014s0018 Kaladp0442s0010 Kaladp0048s0429 Kaladp0021s0109 Kaladp1221s0008 Kaladp0921s0003 Kaladp0037s0158 Kaladp0014s0031 Kaladp0058s0512 Kaladp0030s0121 Kaladp0045s0211 Kaladp0022s0236 Kaladp0008s0614 Kaladp0043s0128 Kaladp0395s0007 Kaladp0607s0017 Kaladp0024s0401 Kaladp0008s0245 Kaladp0068s0079 Kaladp0053s0609 Kaladp0067s0217 Kaladp1006s0030
Kaladp0058s0515 Kaladp0048s0571 Kaladp0048s0253 Kaladp0039s0468 Kaladp0472s0013 Kaladp0101s0204 Kaladp0068s0357 Kaladp0053s0689 Kaladp1221s0007 Kaladp0867s0020 Kaladp1295s0022 Kaladp0046s0337 Kaladp0262s0027 Kaladp0018s0124 Kaladp0075s0043 Kaladp0024s0869 Kaladp0024s0032 Kaladp0010s0168 Kaladp0047s0268 Kaladp0598s0001 Kaladp0028s0082 Kaladp0098s0250 Kaladp0040s0590 Kaladp0031s0096 Kaladp0039s0378
Kaladp0011s0630 Kaladp0075s0051 Kaladp0080s0066 Kaladp0001s0232 Kaladp0748s0049 Kaladp0025s0015 Kaladp0045s0539 Kaladp0015s0049 Kaladp0022s0221 Kaladp0058s0581 Kaladp0016s0190 Kaladp0029s0019 Kaladp0131s0011 Kaladp0036s0036 Kaladp0064s0051 Kaladp0630s0048 Kaladp0095s0807 Kaladp0058s0321 Kaladp0098s0053 Kaladp0053s0599 Kaladp0148s0001 Kaladp0131s0039 Kaladp0008s0126 Kaladp0047s0184 Kaladp0075s0056
Kaladp0095s0456 Kaladp0607s0035 Kaladp0809s0081 Kaladp0055s0080 Kaladp0048s0449 Kaladp0096s0062 Kaladp0060s0117 Kaladp0056s0121 Kaladp0037s0205 Kaladp0098s0056 Kaladp0071s0069 Kaladp0060s0449 Kaladp0011s0266 Kaladp0024s0737 Kaladp0047s0099 Kaladp0021s0048 Kaladp0011s1216 Kaladp0168s0018 Kaladp0674s0059 Kaladp0651s0007 Kaladp0067s0201 Kaladp0073s0103 Kaladp0045s0459 Kaladp0060s0230 Kaladp0167s0014
Kaladp0039s0308 Kaladp0515s0061 Kaladp0071s0456 Kaladp0026s0100 Kaladp0039s0021 Kaladp0008s0821 Kaladp0067s0198 Kaladp0024s0651 Kaladp0008s0446 Kaladp0040s0261 Kaladp1222s0038 Kaladp0008s0786 Kaladp0056s0117 Kaladp0053s0600 Kaladp0092s0149 Kaladp0071s0372 Kaladp0039s0508 Kaladp0045s0420 Kaladp0101s0203 Kaladp0050s0081 Kaladp0083s0013 Kaladp0926s0011 Kaladp0515s0049 Kaladp0262s0013 Kaladp0001s0007
Kaladp0020s0166 Kaladp0022s0188 Kaladp0047s0161 Kaladp0011s0121 Kaladp0081s0352 Kaladp0081s0385 Kaladp0040s0406 Kaladp0050s0334 Kaladp0809s0127 Kaladp0024s0333 Kaladp0071s0205 Kaladp0018s0260 Kaladp0070s0111 Kaladp0085s0032 Kaladp0081s0159 Kaladp0026s0063 Kaladp0004s0009 Kaladp0098s0002 Kaladp1222s0005 Kaladp0016s0089 Kaladp0055s0411 Kaladp0005s0052 Kaladp1204s0003 Kaladp0040s0329 Kaladp0001s0167
Kaladp0047s0040 Kaladp0011s0704 Kaladp0167s0013 Kaladp0867s0025 Kaladp0012s0087 Kaladp0055s0348 Kaladp0515s0201 Kaladp0094s0034 Kaladp0001s0217 Kaladp0052s0009 Kaladp0926s0015 Kaladp0427s0030 Kaladp0047s0025 Kaladp0039s0160 Kaladp0048s0279 Kaladp0022s0040 Kaladp0068s0207 Kaladp0045s0119 Kaladp0021s0094 Kaladp0588s0004 Kaladp0020s0202 Kaladp0024s0553 Kaladp0520s0011 Kaladp0091s0155 Kaladp0262s0019
Kaladp0046s0143 Kaladp0048s0454 Kaladp0023s0041 Kaladp0051s0096 Kaladp0011s0253 Kaladp0010s0166 Kaladp0048s0123 Kaladp0037s0020 Kaladp0011s1353 Kaladp0011s1023 Kaladp0020s0146 Kaladp0060s0374 Kaladp0902s0001 Kaladp0018s0026 Kaladp0036s0321 Kaladp0048s0498 Kaladp0061s0055 Kaladp0037s0488 Kaladp0044s0041 Kaladp0024s0306 Kaladp0058s0120 Kaladp0325s0003 Kaladp0167s0005 Kaladp0048s0502 Kaladp0048s0483
Kaladp0024s0592 Kaladp0552s0002 Kaladp0032s0366 Kaladp0039s0702 Kaladp0102s0070 Kaladp0002s0033 Kaladp0053s0190 Kaladp0087s0090 Kaladp0053s0425 Kaladp0068s0310 Kaladp0062s0075 Kaladp0095s0146 Kaladp0040s0253 Kaladp0036s0302 Kaladp0062s0055 Kaladp0055s0152 Kaladp0039s0574 Kaladp0045s0334 Kaladp0079s0068 Kaladp0824s0001 Kaladp0015s0223 Kaladp0022s0148 Kaladp0058s0652 Kaladp0016s0375 Kaladp0011s0536
Kaladp0254s0009 Kaladp0496s0009 Kaladp0073s0030 Kaladp0076s0315 Kaladp0094s0119 Kaladp0028s0067 Kaladp0047s0009 Kaladp0008s0190 Kaladp0972s0003 Kaladp0033s0321 Kaladp0395s0044 Kaladp0058s0133 Kaladp0607s0007 Kaladp0011s1337 Kaladp0098s0206 Kaladp0048s0739 Kaladp0059s0188 Kaladp0048s0043 Kaladp0011s0644 Kaladp0071s0374 Kaladp0028s0028 Kaladp0093s0175 Kaladp0671s0023 Kaladp0010s0029 Kaladp0062s0015
Kaladp0037s0347 Kaladp0036s0320 Kaladp0093s0096 Kaladp0045s0110 Kaladp0059s0085 Kaladp0019s0069 Kaladp0096s0129 Kaladp0071s0376 Kaladp0040s0215 Kaladp0003s0103 Kaladp0008s0878 Kaladp0550s0059 Kaladp0048s0654 Kaladp0020s0130 Kaladp0100s0062 Kaladp0038s0091 Kaladp0011s1065 Kaladp0610s0003 Kaladp0039s0228 Kaladp0079s0066 Kaladp0040s0247 Kaladp0024s0404 Kaladp0042s0114 Kaladp0674s0134 Kaladp0046s0007
Kaladp0040s0560 Kaladp0055s0236 Kaladp0040s0083 Kaladp0088s0102 Kaladp0011s0805 Kaladp0059s0149 Kaladp0067s0296 Kaladp0036s0056 Kaladp0016s0287 Kaladp0015s0068 Kaladp0024s0409 Kaladp0059s0098 Kaladp0001s0202 Kaladp0059s0327 Kaladp0008s0566 Kaladp0011s0054 Kaladp0059s0272 Kaladp0059s0167 Kaladp0395s0031 Kaladp0061s0112 Kaladp0082s0120 Kaladp0515s0060 Kaladp0036s0057 Kaladp0042s0075 Kaladp0053s0166
Kaladp0002s0083 Kaladp0071s0106 Kaladp0623s0006 Kaladp0071s0398 Kaladp0045s0523 Kaladp0002s0030 Kaladp0024s0859 Kaladp0040s0413 Kaladp0011s0087 Kaladp0042s0389 Kaladp0037s0027 Kaladp0088s0117 Kaladp0048s0171 Kaladp1016s0008 Kaladp0011s0432 Kaladp0086s0045 Kaladp0096s0049 Kaladp0046s0207 Kaladp0015s0001 Kaladp0008s0204 Kaladp0076s0288 Kaladp0089s0075 Kaladp0084s0022 Kaladp0016s0309 Kaladp1222s0035
Kaladp0047s0064 Kaladp0674s0135 Kaladp0515s0168 Kaladp0822s0013 Kaladp0068s0148 Kaladp0092s0081 Kaladp0047s0071 Kaladp0081s0320 Kaladp0037s0177 Kaladp0060s0342 Kaladp0039s0013 Kaladp0040s0324 Kaladp0076s0030 Kaladp0048s0698 Kaladp0038s0045 Kaladp0088s0080 Kaladp0093s0033 Kaladp0003s0023 Kaladp0058s0099 Kaladp0008s0804 Kaladp0023s0036 Kaladp0024s0434 Kaladp0011s0994 Kaladp0047s0162 Kaladp0011s0144
Kaladp0037s0146 Kaladp0056s0047 Kaladp0886s0003 Kaladp0868s0009 Kaladp0082s0046 Kaladp1222s0022 Kaladp0024s0402 Kaladp0043s0023 Kaladp0008s0587 Kaladp0011s1105 Kaladp0065s0031 Kaladp0076s0407 Kaladp0095s0126 Kaladp0005s0047 Kaladp0095s0153 Kaladp1205s0001 Kaladp1192s0002 Kaladp0168s0005 Kaladp0095s0717 Kaladp0081s0322 Kaladp0809s0136 Kaladp0027s0021 Kaladp0067s0273 Kaladp0039s0323 Kaladp0098s0147
Kaladp0060s0312 Kaladp0008s0325 Kaladp0096s0163 Kaladp0060s0181 Kaladp0076s0247 Kaladp0062s0198 Kaladp0666s0017 Kaladp0024s0312 Kaladp0666s0027 Kaladp0043s0305 Kaladp0011s1116 Kaladp0550s0020 Kaladp0427s0037 Kaladp0011s1215 Kaladp1310s0008 Kaladp0043s0105 Kaladp0083s0019 Kaladp0086s0035 Kaladp0442s0049 Kaladp0011s0752 Kaladp0095s0625 Kaladp0606s0017 Kaladp0809s0113 Kaladp0060s0435 Kaladp0048s0643
Kaladp0059s0013 Kaladp0840s0001 Kaladp0039s0137 Kaladp0059s0112 Kaladp0042s0129 Kaladp0102s0033 Kaladp0037s0360 Kaladp0840s0003 Kaladp0001s0145 Kaladp0048s0174 Kaladp0047s0219 Kaladp0040s0082 Kaladp0024s0596 Kaladp0058s0279 Kaladp0011s0056 Kaladp0008s0658 Kaladp0046s0178 Kaladp0032s0311 Kaladp0058s0331 Kaladp0068s0057 Kaladp0011s0153 Kaladp0195s0002 Kaladp0027s0067 Kaladp0344s0004 Kaladp0057s0144
Kaladp0101s0163 Kaladp0028s0034 Kaladp0083s0039 Kaladp0087s0154 Kaladp0516s0005 Kaladp0039s0446 Kaladp0995s0007 Kaladp0050s0114 Kaladp0630s0034 Kaladp0045s0536 Kaladp0761s0002 Kaladp0040s0614 Kaladp0152s0008 Kaladp0354s0001 Kaladp0036s0287 Kaladp0055s0130 Kaladp0066s0044 Kaladp0050s0308 Kaladp0065s0001 Kaladp0076s0409 Kaladp0040s0463 Kaladp0053s0387 Kaladp0008s0194 Kaladp0033s0175 Kaladp0024s0478
Kaladp0024s0117 Kaladp0067s0221 Kaladp0048s0430 Kaladp0001s0294 Kaladp0095s0746 Kaladp0055s0248 Kaladp0043s0122 Kaladp0040s0251 Kaladp0019s0017 Kaladp0094s0124 Kaladp1288s0001 Kaladp0069s0029 Kaladp0046s0137 Kaladp0046s0082 Kaladp0058s0010 Kaladp0029s0099 Kaladp0095s0742 Kaladp0094s0070 Kaladp0424s0010 Kaladp0024s0773 Kaladp0457s0021 Kaladp0835s0003 Kaladp0095s0725 Kaladp0102s0044 Kaladp0015s0131
Kaladp0008s0115 Kaladp0007s0001 Kaladp0024s0466 Kaladp0011s0104 Kaladp0048s0033 Kaladp0081s0028 Kaladp0028s0065 Kaladp0068s0141 Kaladp0021s0019 Kaladp0059s0294 Kaladp0011s1357 Kaladp0011s0955 Kaladp0020s0136 Kaladp0033s0145 Kaladp0076s0191 Kaladp0080s0093 Kaladp1201s0001 Kaladp0016s0122 Kaladp0060s0153 Kaladp0037s0412 Kaladp0033s0240 Kaladp0056s0042 Kaladp0072s0077 Kaladp0008s0415 Kaladp0021s0070
Kaladp0033s0264 Kaladp0091s0009 Kaladp0095s0267 Kaladp0066s0095 Kaladp0011s0118 Kaladp0088s0047 Kaladp0040s0693 Kaladp0167s0008 Kaladp0087s0166 Kaladp0055s0337 Kaladp0037s0060 Kaladp0058s0291 Kaladp0089s0124 Kaladp0072s0056 Kaladp0036s0204 Kaladp0049s0028 Kaladp0011s0651 Kaladp0039s0059 Kaladp0076s0062 Kaladp0033s0104 Kaladp0033s0046 Kaladp0099s0047 Kaladp0515s0118 Kaladp0042s0141 Kaladp0047s0201
Kaladp0037s0507 Kaladp0067s0167 Kaladp0516s0004 Kaladp0868s0017 Kaladp0032s0169 Kaladp0807s0003 Kaladp1192s0011 Kaladp0052s0012 Kaladp0045s0404 Kaladp0096s0070 Kaladp0064s0054 Kaladp0058s0322 Kaladp0025s0040 Kaladp0045s0169 Kaladp0011s0905 Kaladp0053s0103 Kaladp0084s0056 Kaladp0095s0474 Kaladp0048s0802 Kaladp0047s0143 Kaladp0071s0428 Kaladp0080s0039 Kaladp0824s0019 Kaladp0024s0185 Kaladp0039s0673
Kaladp0065s0002 Kaladp0003s0082 Kaladp0332s0004 Kaladp0087s0180 Kaladp0019s0076 Kaladp0024s0729 Kaladp0078s0027 Kaladp0062s0172 Kaladp0040s0382 Kaladp0086s0055 Kaladp0068s0041 Kaladp0037s0404 Kaladp0039s0108 Kaladp0844s0012 Kaladp0076s0180 Kaladp0022s0228 Kaladp1222s0061 Kaladp0073s0079 Kaladp0036s0304 Kaladp0076s0294 Kaladp0032s0082 Kaladp0059s0199 Kaladp0048s0641 Kaladp0039s0070 Kaladp0016s0091
Kaladp0016s0068 Kaladp0055s0075 Kaladp0064s0129 Kaladp0025s0017 Kaladp0004s0005 Kaladp0048s0843 Kaladp0058s0541 Kaladp0067s0118 Kaladp0078s0025 Kaladp0550s0010 Kaladp0072s0078 Kaladp0045s0026 Kaladp0809s0063 Kaladp0011s0105 Kaladp0490s0014 Kaladp0089s0012 Kaladp0095s0125 Kaladp0071s0129 Kaladp0032s0221 Kaladp0023s0024 Kaladp0039s0129 Kaladp0058s0086 Kaladp0053s0264 Kaladp0055s0488 Kaladp0098s0060
Kaladp0008s0549 Kaladp0110s0012 Kaladp0095s0719 Kaladp0033s0116 Kaladp0002s0001 Kaladp0043s0223 Kaladp0022s0207 Kaladp0067s0132 Kaladp0011s0437 Kaladp0089s0113 Kaladp0033s0322 Kaladp0490s0002 Kaladp0069s0086 Kaladp0081s0283 Kaladp0076s0036 Kaladp0011s0063 Kaladp0068s0223 Kaladp0079s0185 Kaladp0040s0620 Kaladp0101s0253 Kaladp0456s0001 Kaladp0040s0359 Kaladp0095s0852 Kaladp0840s0043 Kaladp0094s0035
Kaladp0001s0153 Kaladp0020s0092 Kaladp1295s0033 Kaladp0068s0213 Kaladp0094s0151 Kaladp0008s0220 Kaladp0230s0008 Kaladp0098s0031 Kaladp0064s0005 Kaladp0630s0022 Kaladp0011s0032 Kaladp0048s0686 Kaladp0031s0128 Kaladp0674s0084 Kaladp0040s0124 Kaladp0020s0216 Kaladp0045s0144 Kaladp1008s0001 Kaladp0003s0052 Kaladp0507s0002 Kaladp0092s0083 Kaladp0032s0331 Kaladp0023s0025 Kaladp0032s0406 Kaladp0050s0007
Kaladp0096s0091 Kaladp0550s0055 Kaladp0067s0129 Kaladp0098s0245 Kaladp0278s0005 Kaladp0064s0078 Kaladp0094s0008 Kaladp0085s0099 Kaladp0748s0024 Kaladp0022s0199 Kaladp0062s0081 Kaladp0018s0299 Kaladp0101s0273 Kaladp0039s0128 Kaladp0071s0014 Kaladp0099s0069 Kaladp0037s0080 Kaladp0035s0066 Kaladp0032s0054 Kaladp0014s0002 Kaladp0102s0091 Kaladp0102s0135 Kaladp0059s0344 Kaladp0048s0504 Kaladp0014s0033
Kaladp0085s0120 Kaladp0018s0213 Kaladp0068s0027 Kaladp0055s0107 Kaladp0008s0157 Kaladp0038s0010 Kaladp0032s0286 Kaladp0001s0265 Kaladp0085s0113 Kaladp0057s0017 Kaladp0056s0080 Kaladp0058s0233 Kaladp0131s0017 Kaladp0050s0111 Kaladp0071s0136 Kaladp0050s0002 Kaladp0001s0177 Kaladp0010s0184 Kaladp0023s0073 Kaladp0048s0685 Kaladp0040s0365 Kaladp0024s0348 Kaladp0062s0066 Kaladp0023s0091 Kaladp0102s0071
Kaladp0040s0360 Kaladp0036s0281 Kaladp0067s0309 Kaladp0066s0039 Kaladp0063s0043 Kaladp0011s0433 Kaladp0152s0015 Kaladp0053s0097 Kaladp0099s0082 Kaladp0094s0061 Kaladp0022s0128 Kaladp0011s0456 Kaladp0095s0442 Kaladp0053s0121 Kaladp0131s0041 Kaladp0060s0382 Kaladp0012s0013 Kaladp0011s0789 Kaladp0011s0958 Kaladp0060s0013 Kaladp0081s0362 Kaladp0023s0049 Kaladp0268s0003 Kaladp0018s0170 Kaladp0550s0005
Kaladp0024s0993 Kaladp0069s0085 Kaladp0058s0260 Kaladp0024s0476 Kaladp0066s0040 Kaladp0029s0042 Kaladp1076s0001 Kaladp0381s0002 Kaladp0082s0151 Kaladp0094s0114 Kaladp0878s0037 Kaladp0060s0066 Kaladp0089s0064 Kaladp0058s0110 Kaladp0032s0137 Kaladp0024s0731 Kaladp0607s0003 Kaladp0096s0023 Kaladp0052s0020 Kaladp0048s0644 Kaladp0095s0757 Kaladp0048s0586 Kaladp1192s0003 Kaladp0088s0013 Kaladp0101s0272
Kaladp0058s0269 Kaladp0048s0673 Kaladp0053s0560 Kaladp0082s0147 Kaladp0029s0100 Kaladp0071s0053 Kaladp0008s0281 Kaladp1178s0002 Kaladp0040s0681 Kaladp0102s0090 Kaladp0058s0314 Kaladp0076s0207 Kaladp0004s0021 Kaladp0036s0114 Kaladp0090s0021 Kaladp0011s0646 Kaladp0048s0665 Kaladp0067s0210 Kaladp0048s0500 Kaladp0844s0010 Kaladp0821s0001 Kaladp0022s0213 Kaladp0057s0082 Kaladp0070s0080 Kaladp0515s0139
Kaladp0081s0235 Kaladp0011s0348 Kaladp0809s0021 Kaladp0067s0100 Kaladp0058s0017 Kaladp0036s0130 Kaladp0058s0613 Kaladp0020s0177 Kaladp0011s0209 Kaladp0060s0321 Kaladp0060s0361 Kaladp0008s0108 Kaladp0016s0377 Kaladp0039s0469 Kaladp0058s0605 Kaladp0011s0149 Kaladp0085s0105 Kaladp0069s0102 Kaladp0095s0641 Kaladp0011s0871 Kaladp0022s0138 Kaladp0040s0052 Kaladp0809s0090 Kaladp0070s0012 Kaladp0050s0264
Kaladp0064s0049 Kaladp0047s0185 Kaladp0040s0114 Kaladp0056s0097 Kaladp0036s0146 Kaladp0041s0001 Kaladp1071s0020 Kaladp1071s0014 Kaladp0354s0002 Kaladp0048s0205 Kaladp0036s0290 Kaladp0058s0323 Kaladp0081s0259 Kaladp0039s0532 Kaladp0008s0404 Kaladp0011s1203 Kaladp0030s0150 Kaladp0001s0072 Kaladp0046s0142 Kaladp0024s0071 Kaladp0026s0077 Kaladp0053s0448 Kaladp0055s0555 Kaladp0003s0160 Kaladp0016s0097
Kaladp0026s0120 Kaladp0008s0153 Kaladp0058s0514 Kaladp0671s0020 Kaladp0055s0527 Kaladp0039s0040 Kaladp0039s0620 Kaladp0008s0265 Kaladp0016s0027 Kaladp0059s0162 Kaladp0008s0379 Kaladp0067s0069 Kaladp0102s0094 Kaladp0025s0030 Kaladp0029s0069 Kaladp0044s0086 Kaladp0024s0491 Kaladp0056s0053 Kaladp0808s0011 Kaladp0047s0152 Kaladp0001s0229 Kaladp0033s0002 Kaladp0008s0410 Kaladp0016s0033 Kaladp0423s0004
Kaladp0164s0001 Kaladp0047s0012 Kaladp0022s0250 Kaladp0039s0153 Kaladp0039s0755 Kaladp0011s0667 Kaladp0082s0063 Kaladp0024s0861 Kaladp0024s0767 Kaladp0079s0063 Kaladp0033s0229 Kaladp0383s0001 Kaladp0051s0042 Kaladp0045s0001 Kaladp0035s0046 Kaladp0048s0606 Kaladp0095s0669 Kaladp0006s0112 Kaladp0011s1300 Kaladp0051s0077 Kaladp0061s0176 Kaladp0507s0001 Kaladp0045s0407 Kaladp0053s0113 Kaladp0037s0396
Kaladp0577s0002 Kaladp0026s0172 Kaladp0053s0381 Kaladp0033s0136 Kaladp0031s0084 Kaladp0095s0572 Kaladp0032s0206 Kaladp0515s0027 Kaladp0018s0248 Kaladp0545s0005 Kaladp0809s0135 Kaladp0024s0652 Kaladp0083s0070 Kaladp0050s0185 Kaladp0011s0672 Kaladp0011s1054 Kaladp0011s0067 Kaladp0040s0221 Kaladp0972s0005 Kaladp0102s0038 Kaladp0048s0689 Kaladp0053s0386 Kaladp0395s0034 Kaladp0059s0072 Kaladp0093s0057
Kaladp0058s0097 Kaladp0052s0004 Kaladp0071s0109 Kaladp0040s0370 Kaladp0011s1024 Kaladp0039s0177 Kaladp0666s0005 Kaladp0064s0157 Kaladp0042s0181 Kaladp0056s0104 Kaladp0021s0099 Kaladp0069s0033 Kaladp0059s0354 Kaladp0073s0134 Kaladp0060s0283 Kaladp0001s0014 Kaladp0016s0220 Kaladp0020s0006 Kaladp0418s0017 Kaladp0055s0501 Kaladp1207s0006 Kaladp0095s0053 Kaladp0058s0459 Kaladp0098s0079 Kaladp0091s0163
Kaladp0024s0765 Kaladp0092s0214 Kaladp0068s0011 Kaladp0042s0236 Kaladp0043s0143 Kaladp0457s0013 Kaladp0102s0096 Kaladp0008s0330 Kaladp0064s0034 Kaladp0037s0529 Kaladp0076s0081 Kaladp0039s0644 Kaladp0030s0008 Kaladp0027s0068 Kaladp0053s0516 Kaladp0515s0237 Kaladp0048s0001 Kaladp0027s0065 Kaladp0048s0228 Kaladp0515s0145 Kaladp0060s0177 Kaladp0039s0199 Kaladp0060s0143 Kaladp0081s0022 Kaladp0055s0154
Kaladp0095s0113 Kaladp0058s0475 Kaladp0040s0077 Kaladp0102s0138 Kaladp0028s0012 Kaladp0058s0549 Kaladp0027s0004 Kaladp0032s0301 Kaladp0064s0122 Kaladp0043s0086 Kaladp0055s0114 Kaladp0036s0134 Kaladp0058s0364 Kaladp0008s0378 Kaladp0065s0020 Kaladp0011s0741 Kaladp0515s0176 Kaladp1257s0001 Kaladp0022s0098 Kaladp0032s0160 Kaladp0816s0003 Kaladp0081s0211 Kaladp0047s0116 Kaladp0964s0038 Kaladp0076s0168
Kaladp0059s0264 Kaladp0068s0292 Kaladp0081s0052 Kaladp0032s0333 Kaladp0064s0052 Kaladp0053s0463 Kaladp0029s0127 Kaladp0055s0505 Kaladp0037s0287 Kaladp0033s0172 Kaladp0053s0208 Kaladp0748s0035 Kaladp0060s0481 Kaladp0060s0200 Kaladp0040s0250 Kaladp0098s0020 Kaladp0046s0192 Kaladp0076s0367 Kaladp0074s0012 Kaladp0039s0179 Kaladp0024s0495 Kaladp0058s0125 Kaladp0024s0252 Kaladp0033s0289 Kaladp0059s0088
Kaladp0040s0633 Kaladp0092s0043 Kaladp0090s0003 Kaladp1308s0003 Kaladp0044s0017 Kaladp0262s0009 Kaladp0108s0001 Kaladp0098s0195 Kaladp0010s0208 Kaladp0008s0058 Kaladp0079s0083 Kaladp0039s0390 Kaladp0011s1301 Kaladp0062s0149 Kaladp0011s1020 Kaladp0047s0166 Kaladp0042s0228 Kaladp0081s0393 Kaladp0878s0048 Kaladp0095s0127 Kaladp0080s0112 Kaladp0095s0603 Kaladp0011s0771 Kaladp0008s0118 Kaladp0067s0222
Kaladp0039s0461 Kaladp0087s0099 Kaladp0040s0747 Kaladp0868s0039 Kaladp0087s0181 Kaladp0047s0034 Kaladp0008s0901 Kaladp1153s0007 Kaladp0979s0003 Kaladp0082s0011 Kaladp0192s0032 Kaladp0022s0212 Kaladp0071s0418 Kaladp0082s0099 Kaladp0058s0294 Kaladp0034s0183 Kaladp0001s0159 Kaladp0008s0021 Kaladp0092s0025 Kaladp0020s0224 Kaladp0057s0086 Kaladp0008s0544 Kaladp0059s0312 Kaladp0003s0106 Kaladp0089s0093
Kaladp0060s0255 Kaladp0075s0045 Kaladp0048s0910 Kaladp0011s1220 Kaladp0034s0216 Kaladp0262s0003 Kaladp0048s0664 Kaladp0266s0027 Kaladp0538s0023 Kaladp0058s0386 Kaladp0037s0093 Kaladp0023s0060 Kaladp0051s0095 Kaladp0095s0755 Kaladp0068s0241 Kaladp0255s0007 Kaladp0086s0047 Kaladp0010s0016 Kaladp0003s0042 Kaladp1249s0003 Kaladp0075s0058 Kaladp0038s0117 Kaladp0018s0179 Kaladp0053s0651 Kaladp0102s0110
Kaladp0319s0003 Kaladp0042s0072 Kaladp0809s0084 Kaladp0550s0036 Kaladp0036s0079 Kaladp0101s0259 Kaladp0008s0848 Kaladp0045s0135 Kaladp0007s0098 Kaladp0011s0826 Kaladp0001s0302 Kaladp0024s0097 Kaladp1221s0028 Kaladp0011s1022 Kaladp1071s0002 Kaladp0045s0225 Kaladp0780s0001 Kaladp0015s0160 Kaladp0013s0016 Kaladp0010s0030 Kaladp0008s0548 Kaladp0048s0319 Kaladp0055s0088 Kaladp0080s0052 Kaladp0036s0116
Kaladp0046s0268 Kaladp0011s0066 Kaladp0902s0019 Kaladp0039s0239 Kaladp0029s0068 Kaladp0045s0413 Kaladp0039s0162 Kaladp0009s0034 Kaladp0095s0257 Kaladp0018s0019 Kaladp0003s0105 Kaladp0003s0070 Kaladp0058s0374 Kaladp0045s0086 Kaladp0016s0076 Kaladp0079s0069 Kaladp0084s0042 Kaladp0472s0025 Kaladp0060s0476 Kaladp0034s0145 Kaladp0674s0099 Kaladp0080s0032 Kaladp1221s0032 Kaladp0053s0578 Kaladp0076s0037
Kaladp0087s0065 Kaladp0060s0081 Kaladp0011s0376 Kaladp0054s0043 Kaladp0442s0006 Kaladp0065s0023 Kaladp0064s0026 Kaladp0031s0097 Kaladp1295s0007 Kaladp0079s0027 Kaladp0011s0439 Kaladp0064s0147 Kaladp0055s0062 Kaladp0039s0336 Kaladp0836s0001 Kaladp0031s0157 Kaladp0071s0169 Kaladp0087s0073 Kaladp0019s0130 Kaladp0089s0027 Kaladp0034s0143 Kaladp0016s0046 Kaladp0047s0124 Kaladp0046s0265 Kaladp0036s0217
Kaladp0044s0019 Kaladp1295s0023 Kaladp0048s0714 Kaladp0113s0001 Kaladp0016s0140 Kaladp0018s0301 Kaladp0007s0060 Kaladp0045s0337 Kaladp0071s0015 Kaladp0087s0179 Kaladp0055s0401 Kaladp0025s0044 Kaladp0058s0312 Kaladp0014s0021 Kaladp0020s0201 Kaladp0031s0114 Kaladp0095s0208 Kaladp0040s0140 Kaladp0037s0100 Kaladp0550s0061 Kaladp0042s0176 Kaladp0384s0001 Kaladp0059s0074 Kaladp0050s0225 Kaladp0008s0591
Kaladp0050s0306 Kaladp0019s0116 Kaladp0024s0601 Kaladp0031s0025 Kaladp0028s0054 Kaladp0048s0949 Kaladp0043s0302 Kaladp0083s0085 Kaladp0060s0206 Kaladp0018s0210 Kaladp0791s0006 Kaladp0011s0273 Kaladp0059s0134 Kaladp0089s0044 Kaladp0008s0035 Kaladp0039s0009 Kaladp0024s0489 Kaladp0040s0473 Kaladp0011s0920 Kaladp0032s0068 Kaladp0055s0414 Kaladp0024s0113 Kaladp0046s0196 Kaladp0043s0010 Kaladp0867s0017
Kaladp0024s0332 Kaladp0044s0059 Kaladp0053s0553 Kaladp0076s0252 Kaladp0088s0053 Kaladp0872s0013 Kaladp0011s0242 Kaladp0033s0243 Kaladp0053s0426 Kaladp0515s0161 Kaladp0577s0012 Kaladp0095s0085 Kaladp0024s0379 Kaladp0087s0031 Kaladp0018s0154 Kaladp0039s0182 Kaladp0060s0172 Kaladp0064s0153 Kaladp1222s0074 Kaladp0018s0197 Kaladp0055s0192 Kaladp0048s0631 Kaladp0053s0536 Kaladp0094s0028 Kaladp0008s0418
Kaladp0060s0340 Kaladp0011s0839 Kaladp0375s0011 Kaladp0046s0193 Kaladp0048s0179 Kaladp0088s0037 Kaladp0050s0037 Kaladp1016s0013 Kaladp0096s0134 Kaladp0048s0690 Kaladp1207s0007 Kaladp0059s0071 Kaladp0071s0175 Kaladp0001s0098 Kaladp0008s0037 Kaladp0101s0098 Kaladp0021s0044 Kaladp0055s0365 Kaladp0039s0433 Kaladp0095s0451 Kaladp0048s0311 Kaladp0068s0311 Kaladp0114s0010 Kaladp0016s0038 Kaladp0095s0491
Kaladp0076s0330 Kaladp0040s0126 Kaladp0538s0011 Kaladp0015s0147 Kaladp0057s0003 Kaladp0008s0421 Kaladp0011s0821 Kaladp0055s0179 Kaladp0071s0206 Kaladp0014s0032 Kaladp0076s0309 Kaladp0053s0185 Kaladp0038s0100 Kaladp0045s0488 Kaladp0094s0106 Kaladp0011s0385 Kaladp0068s0119 Kaladp0048s0299 Kaladp0033s0084 Kaladp0037s0504 Kaladp0084s0023 Kaladp0001s0086 Kaladp0095s0418 Kaladp0012s0072 Kaladp0076s0183
Kaladp1182s0005 Kaladp0247s0003 Kaladp0058s0476 Kaladp0022s0230 Kaladp0756s0008 Kaladp0001s0181 Kaladp0030s0016 Kaladp0011s0964 Kaladp1241s0004 Kaladp0045s0538 Kaladp0028s0003 Kaladp0037s0298 Kaladp0062s0161 Kaladp0809s0098 Kaladp0084s0041 Kaladp0011s0377 Kaladp0024s0924 Kaladp0674s0102 Kaladp0093s0031 Kaladp0067s0070 Kaladp0863s0012 Kaladp0039s0020 Kaladp0048s0766 Kaladp1222s0018 Kaladp0082s0056
Kaladp0091s0130 Kaladp0102s0119 Kaladp0032s0329 Kaladp0011s0074 Kaladp0030s0123 Kaladp0062s0091 Kaladp0012s0073 Kaladp0674s0026 Kaladp0071s0189 Kaladp0065s0039 Kaladp0048s0776 Kaladp0119s0004 Kaladp0095s0014 Kaladp0033s0295 Kaladp0011s0464 Kaladp0095s0829 Kaladp0035s0091 Kaladp0001s0201 Kaladp0053s0134 Kaladp0022s0205 Kaladp0016s0019 Kaladp0096s0065 Kaladp0168s0012 Kaladp0036s0143 Kaladp0011s0232
Kaladp0070s0059 Kaladp0012s0069 Kaladp0020s0152 Kaladp0058s0607 Kaladp0018s0292 Kaladp0048s0204 Kaladp0018s0003 Kaladp0068s0042 Kaladp0076s0104 Kaladp0666s0032 Kaladp0050s0307 Kaladp0087s0107 Kaladp1324s0018 Kaladp0016s0263 Kaladp0001s0070 Kaladp0053s0663 Kaladp0091s0062 Kaladp0007s0024 Kaladp0048s0163 Kaladp0048s0491 Kaladp0076s0053 Kaladp0096s0032 Kaladp0082s0153 Kaladp0058s0504 Kaladp0057s0112
Kaladp0091s0169 Kaladp0091s0164 Kaladp0098s0210 Kaladp0090s0042 Kaladp0048s0737 Kaladp0080s0121 Kaladp0048s0129 Kaladp0048s0230 Kaladp0055s0398 Kaladp0081s0107 Kaladp0091s0065 Kaladp0020s0079 Kaladp0039s0132 Kaladp0075s0013 Kaladp0003s0151 Kaladp0008s0294 Kaladp0067s0054 Kaladp0071s0350 Kaladp0011s0808 Kaladp0055s0360 Kaladp0067s0305 Kaladp0053s0522 Kaladp0071s0052 Kaladp0023s0018 Kaladp0043s0170
Kaladp0047s0038 Kaladp0040s0293 Kaladp0026s0064 Kaladp0809s0057 Kaladp0055s0347 Kaladp0534s0002 Kaladp0666s0006 Kaladp0748s0005 Kaladp0561s0003 Kaladp0060s0215 Kaladp0674s0132 Kaladp0090s0077 Kaladp0008s0119 Kaladp0003s0112 Kaladp0012s0039 Kaladp0058s0083 Kaladp0247s0006 Kaladp0965s0002 Kaladp0095s0343 Kaladp0067s0232 Kaladp0085s0125 Kaladp0048s0005 Kaladp0048s0024 Kaladp0036s0186 Kaladp0060s0305
Kaladp0076s0316 Kaladp0085s0119 Kaladp0037s0103 Kaladp0059s0039 Kaladp0095s0616 Kaladp0079s0115 Kaladp0003s0035 Kaladp0010s0066 Kaladp0029s0098 Kaladp0040s0728 Kaladp0031s0057 Kaladp0011s0702 Kaladp0048s0682 Kaladp0007s0048 Kaladp0098s0241 Kaladp1016s0009 Kaladp0073s0078 Kaladp0042s0233 Kaladp0011s0721 Kaladp0060s0184 Kaladp0058s0106 Kaladp0039s0315 Kaladp0080s0005 Kaladp0061s0120 Kaladp0515s0142
Kaladp0028s0084 Kaladp0035s0045 Kaladp0047s0104 Kaladp0037s0342 Kaladp0053s0188 Kaladp0053s0070 Kaladp0001s0212 Kaladp0048s0589 Kaladp1251s0003 Kaladp0606s0011 Kaladp0278s0004 Kaladp0418s0025 Kaladp0550s0058 Kaladp1246s0007 Kaladp1260s0003 Kaladp0011s0645 Kaladp0042s0047 Kaladp0034s0160 Kaladp0036s0291 Kaladp0024s0824 Kaladp0630s0044 Kaladp0078s0009 Kaladp0550s0013 Kaladp0076s0034 Kaladp0081s0234
Kaladp0041s0049 Kaladp0057s0030 Kaladp0011s0739 Kaladp0081s0074 Kaladp0045s0041 Kaladp0048s0048 Kaladp0053s0416 Kaladp0039s0730 Kaladp0262s0016 Kaladp0067s0065 Kaladp0060s0167 Kaladp0050s0271 Kaladp0016s0304 Kaladp0048s0759 Kaladp0152s0017 Kaladp0053s0102 Kaladp0589s0001 Kaladp0515s0110 Kaladp0081s0184 Kaladp0033s0100 Kaladp0047s0074 Kaladp0021s0036 Kaladp0058s0572 Kaladp0048s0334 Kaladp0036s0042
Kaladp0051s0034 Kaladp0008s0588 Kaladp0095s0524 Kaladp0029s0037 Kaladp0058s0181 Kaladp0840s0009 Kaladp0039s0422 Kaladp0029s0004 Kaladp0930s0007 Kaladp0039s0442 Kaladp0080s0143 Kaladp0003s0123 Kaladp0008s0809 Kaladp0092s0221 Kaladp0081s0331 Kaladp0040s0147 Kaladp0071s0004 Kaladp0095s0818 Kaladp0024s0872 Kaladp0011s0069 Kaladp0095s0228 Kaladp0042s0037 Kaladp0015s0017 Kaladp0002s0062 Kaladp0009s0046
Kaladp0008s0457 Kaladp0079s0016 Kaladp0011s0337 Kaladp0067s0270 Kaladp0042s0365 Kaladp0101s0255 Kaladp0008s0555 Kaladp0056s0127 Kaladp0031s0108 Kaladp0044s0040 Kaladp0036s0052 Kaladp0101s0082 Kaladp0095s0094 Kaladp0040s0236 Kaladp0096s0104 Kaladp0023s0037 Kaladp0058s0366 Kaladp0007s0005 Kaladp0029s0115 Kaladp0055s0111 Kaladp0020s0173 Kaladp0096s0055 Kaladp0035s0072 Kaladp0076s0250 Kaladp0037s0295
Kaladp0070s0135 Kaladp0058s0144 Kaladp0003s0022 Kaladp1006s0018 Kaladp0072s0006 Kaladp0068s0323 Kaladp0088s0091 Kaladp0053s0267 Kaladp0059s0131 Kaladp0131s0009 Kaladp0011s0238 Kaladp1213s0003 Kaladp0045s0340 Kaladp0034s0057 Kaladp0089s0131 Kaladp0050s0157 Kaladp0011s0170 Kaladp0087s0082 Kaladp0095s0059 Kaladp0011s1329 Kaladp0053s0698 Kaladp0074s0039 Kaladp0098s0236 Kaladp1221s0036 Kaladp0748s0043
Kaladp0019s0129 Kaladp0006s0029 Kaladp0101s0234 Kaladp0050s0026 Kaladp0517s0010 Kaladp0046s0223 Kaladp0015s0020 Kaladp0060s0401 Kaladp0045s0255 Kaladp0058s0275 Kaladp0039s0557 Kaladp0033s0259 Kaladp0024s0493 Kaladp0058s0552 Kaladp0101s0293 Kaladp0964s0004 Kaladp0075s0003 Kaladp0047s0024 Kaladp0037s0421 Kaladp0043s0133 Kaladp0008s0231 Kaladp0488s0025 Kaladp0073s0144 Kaladp0011s0847 Kaladp0039s0477
Kaladp0101s0156 Kaladp0016s0131 Kaladp0043s0041 Kaladp0071s0280 Kaladp0039s0278 Kaladp0068s0077 Kaladp0058s0162 Kaladp0878s0018 Kaladp0053s0552 Kaladp0669s0001 Kaladp0091s0141 Kaladp0045s0469 Kaladp0712s0004 Kaladp0071s0445 Kaladp0008s0842 Kaladp0098s0229 Kaladp0440s0002 Kaladp0089s0125 Kaladp0091s0143 Kaladp0689s0001 Kaladp0011s1172 Kaladp0095s0395 Kaladp0068s0044 Kaladp0046s0215 Kaladp0067s0050
Kaladp0045s0039 Kaladp0059s0340 Kaladp0674s0101 Kaladp0868s0014 Kaladp0040s0362 Kaladp0095s0745 Kaladp0058s0407 Kaladp0061s0097 Kaladp0024s0472 Kaladp0060s0163 Kaladp0277s0002 Kaladp0011s0093 Kaladp0055s0261 Kaladp0019s0073 Kaladp0001s0180 Kaladp1116s0004 Kaladp1150s0001 Kaladp0006s0088 Kaladp0024s0426 Kaladp0034s0198 Kaladp0078s0029 Kaladp0092s0069 Kaladp0515s0053 Kaladp0008s0888 Kaladp0024s0529
Kaladp0048s0858 Kaladp0050s0003 Kaladp0095s0651 Kaladp0048s0050 Kaladp0048s0203 Kaladp0051s0070 Kaladp0080s0010 Kaladp0029s0013 Kaladp1214s0002 Kaladp0050s0089 Kaladp0095s0642 Kaladp0018s0265 Kaladp0080s0078 Kaladp0045s0246 Kaladp0047s0129 Kaladp0011s0968 Kaladp0093s0133 Kaladp0024s0318 Kaladp0008s0205 Kaladp0024s0285 Kaladp0040s0204 Kaladp0099s0132 Kaladp0092s0078 Kaladp0032s0219 Kaladp0047s0085
Kaladp0008s0145 Kaladp0001s0050 Kaladp0036s0093 Kaladp0001s0293 Kaladp0024s0304 Kaladp0053s0076 Kaladp0058s0565 Kaladp0066s0060 Kaladp0095s0385 Kaladp0093s0121 Kaladp0052s0014 Kaladp0051s0059 Kaladp0005s0059 Kaladp0007s0094 Kaladp0247s0012 Kaladp0008s0002 Kaladp0024s0286 Kaladp0081s0284 Kaladp0004s0020 Kaladp0060s0328 Kaladp0071s0320 Kaladp0018s0288 Kaladp0034s0152 Kaladp0015s0209 Kaladp0024s0517
Kaladp0623s0001 Kaladp0095s0759 Kaladp0046s0201 Kaladp0036s0296 Kaladp0055s0223 Kaladp0050s0092 Kaladp0092s0053 Kaladp0016s0380 Kaladp0007s0053 Kaladp0250s0005 Kaladp0024s0138 Kaladp0036s0147 Kaladp0057s0148 Kaladp0011s0164 Kaladp0024s0448 Kaladp0033s0281 Kaladp0070s0104 Kaladp0101s0213 Kaladp0101s0043 Kaladp0101s0151 Kaladp0100s0116 Kaladp0081s0396 Kaladp0011s0921 Kaladp0053s0148 Kaladp0044s0085
Kaladp0001s0085 Kaladp0071s0460 Kaladp0040s0654 Kaladp0053s0245 Kaladp0042s0220 Kaladp0062s0017 Kaladp0033s0030 Kaladp1298s0004 Kaladp0809s0093 Kaladp0039s0168 Kaladp0048s0266 Kaladp0064s0020 Kaladp0050s0043 Kaladp0060s0064 Kaladp0011s0411 Kaladp0011s1004 Kaladp0016s0167 Kaladp0064s0069 Kaladp0045s0465 Kaladp0014s0034 Kaladp0076s0379 Kaladp0024s0445 Kaladp0048s0072 Kaladp0081s0170 Kaladp0008s0235
Kaladp0005s0027 Kaladp0011s0126 Kaladp0008s0254 Kaladp0043s0298 Kaladp0076s0363 Kaladp0040s0033 Kaladp0056s0071 Kaladp0032s0274 Kaladp0008s0107 Kaladp0016s0002 Kaladp0037s0496 Kaladp0085s0080 Kaladp0024s0709 Kaladp0040s0670 Kaladp0039s0092 Kaladp0101s0057 Kaladp0029s0116 Kaladp0032s0121 Kaladp0057s0067 Kaladp0032s0319 Kaladp0020s0002 Kaladp0081s0243 Kaladp0024s0249 Kaladp0016s0402 Kaladp0026s0049
Kaladp0100s0013 Kaladp0045s0368 Kaladp0055s0096 Kaladp0011s0588 Kaladp1271s0001 Kaladp0515s0175 Kaladp0068s0271 Kaladp0048s0093 Kaladp0057s0149 Kaladp0967s0018 Kaladp0043s0154 Kaladp0015s0128 Kaladp0020s0212

Regulon: Kaladp0071s0407 targets
